tRNA modification in Candidatus Nitrotoga arctica 6680

Genome GCF_918378365.1 (Betaproteobacteria); 39 of 67 orthologous groups present.

- DusA, tRNA-dihydrouridine synthase (COG0042; EC 1.3.1.91): MKZ32_RS14540 (WP_239797924.1, 335 aa)
- MiaA, tRNA A37 N6-isopentenylltransferase MiaA (COG0324; EC 2.5.1.75): MKZ32_RS10495 (WP_239797217.1, 312 aa)
- MiaB, tRNA A37 methylthiotransferase MiaB (COG0621; EC 2.8.4.3): MKZ32_RS07660 (WP_239796741.1, 440 aa)
- TsaB, tRNA A37 threonylcarbamoyladenosine modification protein TsaB (COG1214): MKZ32_RS04405 (WP_239798098.1, 223 aa)
- TsaC, tRNA A37 threonylcarbamoyladenosine synthetase subunit TsaC/SUA5/YrdC (COG0009; EC 2.7.7.87): MKZ32_RS04895 (WP_239796233.1, 330 aa), MKZ32_RS08340 (WP_239796857.1, 209 aa)
- TsaD, tRNA A37 threonylcarbamoyltransferase TsaD (COG0533; EC 2.3.1.234): MKZ32_RS14170 (WP_239797851.1, 340 aa)
- TsaE, tRNA A37 threonylcarbamoyladenosine biosynthesis protein TsaE (COG0802): MKZ32_RS04935 (WP_239796241.1, 163 aa)
- TcdA, tRNA A37 threonylcarbamoyladenosine dehydratase (COG1179): MKZ32_RS10655 (WP_239797248.1, 287 aa)
- TrmB, tRNA G46 N7-methylase TrmB (COG0220; EC 2.1.1.33): MKZ32_RS00355 (WP_239795435.1, 225 aa)
- TrmD, tRNA G37 N-methylase TrmD (COG0336; EC 2.1.1.228): MKZ32_RS02080 (WP_239795754.1, 258 aa)
- MnmA, tRNA U34 2-thiouridine synthase MnmA/TrmU, contains the PP-loop ATPase domain (COG0482; EC 2.8.1.13): MKZ32_RS14105 (WP_239797844.1, 357 aa)
- MnmC, tRNA U34 5-methylaminomethyl-2-thiouridine-forming methyltransferase MnmC (COG4121; EC 2.1.1.61): MKZ32_RS10425 (WP_239797203.1, 608 aa)
- MnmE, tRNA U34 5-carboxymethylaminomethyl modifying GTPase MnmE/TrmE (COG0486): MKZ32_RS15305 (WP_239798056.1, 449 aa)
- MnmG, tRNA U34 5-carboxymethylaminomethyl modifying enzyme MnmG/GidA (COG0445): MKZ32_RS15235 (WP_239798045.1, 645 aa)
- PcnB, tRNA nucleotidyltransferase/poly(A) polymerase (COG0617; EC 2.7.7.72): MKZ32_RS01720 (WP_239795693.1, 446 aa), MKZ32_RS03410 (WP_239798086.1, 403 aa)
- QueA, S-adenosylmethionine:tRNA-ribosyltransferase-isomerase (queuine synthetase) (COG0809; EC 2.4.99.17): MKZ32_RS12065 (WP_239798147.1, 338 aa)
- QueC, 7-cyano-7-deazaguanine synthase (queuosine biosynthesis) (COG0603; EC 6.3.4.20): MKZ32_RS04355 (WP_239796140.1, 225 aa)
- QueD, 6-pyruvoyl-tetrahydropterin synthase (COG0720; EC 4.1.2.50): MKZ32_RS02530 (WP_239795826.1, 151 aa)
- QueE, 7-carboxy-7-deazaguanine synthase NrdG/QueE (COG0602; EC:4.3.99.3): MKZ32_RS04350 (WP_239796139.1, 219 aa)
- QueFC, NADPH-dependent 7-cyano-7-deazaguanine reductase QueF, C-terminal domain (COG0780; EC 1.7.1.13): MKZ32_RS10365 (WP_239797192.1, 144 aa)
- QueG, Epoxyqueuosine reductase QueG (queuosine biosynthesis) (COG1600; EC 1.17.99.6): MKZ32_RS04940 (WP_239796242.1, 356 aa)
- SpoU, tRNA G18 (ribose-2'-O)-methylase SpoU (COG0566; EC 2.1.1.34): MKZ32_RS08315 (WP_239796853.1, 259 aa), MKZ32_RS10200 (WP_239797161.1, 245 aa)
- TadA, tRNA(Arg) A34 adenosine deaminase TadA (COG0590; EC 3.5.4.33): MKZ32_RS05375 (WP_239796320.1, 159 aa)
- RluF, tRNA(Tyr)-35 pseudouridylate synthase RluF (COG1187): MKZ32_RS05060 (WP_239796261.1, 180 aa), MKZ32_RS08085 (WP_239796811.1, 316 aa), MKZ32_RS11255 (WP_239797353.1, 239 aa), MKZ32_RS12070 (WP_239797496.1, 243 aa)
- Tgt, Queuine/archaeosine tRNA-ribosyltransferase (COG0343; EC 2.4.2.29): MKZ32_RS05000 (WP_239796251.1, 367 aa)
- TilS, tRNA(Ile)-lysidine synthase TilS/MesJ or tRNA-C32 2-thiocytidine synthase TtcA (COG0037; EC 6.3.4.19;EC 2.8.1.-): MKZ32_RS01175 (WP_239795590.1, 282 aa), MKZ32_RS07965 (WP_239796794.1, 450 aa)
- Trm4, tRNA-C34 or C48 C5-methylase Trm4/Trm9 (COG0144; EC:2.1.1.229;EC 2.1.1.-): MKZ32_RS01125 (WP_239795581.1, 428 aa), MKZ32_RS01675 (WP_239795684.1, 428 aa)
- Trm7, tRNA-C32/G34 (ribose-2'-O)-methylase Trm7 (COG0293; EC 2.1.1.205): MKZ32_RS11895 (WP_239797463.1, 214 aa)
- TrmA, tRNA/tmRNA/rRNA uracil-C5-methylase, TrmA/RlmC/RlmD family (COG2265; EC 2.1.1.35;EC 2.1.1.189;EC 2.1.1.190): MKZ32_RS06170 (WP_239796467.1, 441 aa)
- TrmJ, tRNA-C32,U32 (ribose-2'-O)-methylase TrmJ or a related methyltransferase (COG0565; EC 2.1.1.200): MKZ32_RS12690 (WP_239797603.1, 271 aa)
- CmoB, tRNA-U34 carboxymethyltransferase CmoB (COG0500; EC 2.5.1.-): MKZ32_RS09695 (WP_239797084.1, 222 aa)
- CmoM, tRNA-U34 5-carboxymethoxyuridine methylase CmoM (COG2227; EC:2.1.1.-): MKZ32_RS00385 (WP_239795440.1, 248 aa), MKZ32_RS00850 (WP_239795529.1, 403 aa), MKZ32_RS07360 (WP_239796682.1, 332 aa), MKZ32_RS10470 (WP_239797212.1, 231 aa), MKZ32_RS11065 (WP_239797316.1, 111 aa)
- TapT, tRNA-U47 aminocarboxypropyltransferase TapT (COG1187; EC:2.5.1.25): MKZ32_RS05060 (WP_239796261.1, 180 aa), MKZ32_RS08085 (WP_239796811.1, 316 aa), MKZ32_RS11255 (WP_239797353.1, 239 aa), MKZ32_RS12070 (WP_239797496.1, 243 aa)
- TrmL, tRNA(Leu) C34 or U34 (ribose-2'-O)-methylase TrmL, contains SPOUT domain (COG0219; EC 2.1.1.207): MKZ32_RS03610 (WP_239796014.1, 155 aa)
- TrmR, tRNA 5-hydroxyU34 O-methylase TrmR/YrrM (COG4122; EC 2.1.1.-): MKZ32_RS11070 (WP_239797317.1, 298 aa)
- Trm14, tRNA-G6 N2-methylase Trm14 (COG0116; EC 2.1.1.256): MKZ32_RS14610 (WP_239797936.1, 380 aa)
- TruA, tRNA-U38,U39,U40 pseudouridine synthase TruA (COG0101; EC 5.4.99.12): MKZ32_RS03285 (WP_239795957.1, 253 aa)
- TruB, tRNA-U55 pseudouridine synthase TruB (COG0130; EC 5.4.99.25): MKZ32_RS11810 (WP_239797450.1, 304 aa)
- Tyw1, Wyosine [tRNA(Phe)-imidazoG37] synthetase (COG0731; EC 4.1.3.44): MKZ32_RS07650 (WP_239796739.1, 284 aa)
Not found in this genome: MiaE (COG4445), Bud32 (COG3642), Pcc1 (COG2892), Trm11 (COG1041), CCA1 (COG1746), Cgi121 (COG1617), Gcd14 (COG2519), Pus10 (COG1258), SEN2 (COG1676), SelU (COG2603), Tan1 (COG1818), Thg1 (COG4021), TiaS (COG1571), TmcA (COG1444), TmcAL (COG1323), Trl1 (COG5324), Trm5 (COG2520), TrmFO (COG1206), Dcm (COG0270), TrmK (COG2384), TrmN6 (COG4123), TrmO (COG1720), TrmY (COG1901), Trm1 (COG1867), Trm10 (COG2419), TruD (COG0585), Tyw3 (COG1590),  (COG2117)
